# LOC107432424 targets

Organism: Ziziphus jujuba
Source: PlantRegMap
Method: promoter scan with the factor's binding motif, no further support

Genes with the motif in their promoter (791):
LOC107403254, LOC107403270, LOC107403286, LOC107403381, LOC107403398, LOC107403399, LOC107403443, LOC107403495, LOC107403557, LOC107403589, LOC107403636, LOC107403684, LOC107403791, LOC107403802, LOC107403818, LOC107403836, LOC107403946, LOC107404004, LOC107404110, LOC107404148, LOC107404152, LOC107404184, LOC107404196, LOC107404212, LOC107404263,
LOC107404269, LOC107404273, LOC107404276, LOC107404284, LOC107404322, LOC107404367, LOC107404370, LOC107404371, LOC107404445, LOC107404511, LOC107404566, LOC107404567, LOC107404597, LOC107404602, LOC107404613, LOC107404629, LOC107404648, LOC107404668, LOC107404674, LOC107404689, LOC107404752, LOC107404824, LOC107404843, LOC107404845, LOC107404863,
LOC107404916, LOC107404944, LOC107404958, LOC107404963, LOC107405015, LOC107405053, LOC107405065, LOC107405198, LOC107405227, LOC107405238, LOC107405279, LOC107405303, LOC107405432, LOC107405515, LOC107405536, LOC107405562, LOC107405565, LOC107405662, LOC107405762, LOC107405767, LOC107405832, LOC107405834, LOC107405887, LOC107405963, LOC107406083,
LOC107406126, LOC107406169, LOC107406238, LOC107406244, LOC107406245, LOC107406317, LOC107406392, LOC107406434, LOC107406555, LOC107406746, LOC107406769, LOC107406893, LOC107406982, LOC107407065, LOC107407184, LOC107407243, LOC107407249, LOC107407251, LOC107407339, LOC107407370, LOC107407381, LOC107407390, LOC107407467, LOC107407581, LOC107407615,
LOC107407663, LOC107407664, LOC107407678, LOC107407679, LOC107407725, LOC107407735, LOC107407759, LOC107407788, LOC107407803, LOC107407826, LOC107407908, LOC107407979, LOC107408040, LOC107408088, LOC107408103, LOC107408188, LOC107408189, LOC107408203, LOC107408212, LOC107408224, LOC107408263, LOC107408274, LOC107408284, LOC107408336, LOC107408342,
LOC107408381, LOC107408428, LOC107408552, LOC107408614, LOC107408705, LOC107408754, LOC107408822, LOC107408930, LOC107408947, LOC107408951, LOC107409001, LOC107409018, LOC107409124, LOC107409150, LOC107409172, LOC107409218, LOC107409280, LOC107409304, LOC107409329, LOC107409369, LOC107409400, LOC107409563, LOC107409588, LOC107409599, LOC107409615,
LOC107409669, LOC107409673, LOC107409714, LOC107409790, LOC107409795, LOC107409803, LOC107409924, LOC107409941, LOC107410076, LOC107410126, LOC107410240, LOC107410269, LOC107410316, LOC107410380, LOC107410408, LOC107410420, LOC107410428, LOC107410490, LOC107410512, LOC107410526, LOC107410595, LOC107410618, LOC107410632, LOC107410653, LOC107410780,
LOC107410788, LOC107410823, LOC107410837, LOC107410891, LOC107410930, LOC107410954, LOC107411001, LOC107411017, LOC107411031, LOC107411054, LOC107411109, LOC107411157, LOC107411186, LOC107411220, LOC107411234, LOC107411247, LOC107411251, LOC107411261, LOC107411273, LOC107411300, LOC107411372, LOC107411374, LOC107411380, LOC107411392, LOC107411415,
LOC107411452, LOC107411490, LOC107411497, LOC107411510, LOC107411562, LOC107411671, LOC107411704, LOC107411718, LOC107411885, LOC107411914, LOC107412044, LOC107412139, LOC107412186, LOC107412206, LOC107412367, LOC107412375, LOC107412459, LOC107412494, LOC107412537, LOC107412540, LOC107412600, LOC107412612, LOC107412634, LOC107412702, LOC107412726,
LOC107412793, LOC107412834, LOC107412836, LOC107412910, LOC107412949, LOC107412998, LOC107413002, LOC107413071, LOC107413118, LOC107413119, LOC107413321, LOC107413329, LOC107413345, LOC107413406, LOC107413410, LOC107413414, LOC107413448, LOC107413450, LOC107413494, LOC107413509, LOC107413614, LOC107413637, LOC107413658, LOC107413738, LOC107413825,
LOC107413834, LOC107413846, LOC107413944, LOC107414095, LOC107414152, LOC107414198, LOC107414259, LOC107414263, LOC107414281, LOC107414375, LOC107414376, LOC107414421, LOC107414430, LOC107414591, LOC107414624, LOC107414632, LOC107414675, LOC107414726, LOC107414742, LOC107414743, LOC107414797, LOC107414837, LOC107414874, LOC107414922, LOC107414931,
LOC107414945, LOC107414952, LOC107414991, LOC107415063, LOC107415091, LOC107415157, LOC107415249, LOC107415295, LOC107415312, LOC107415313, LOC107415317, LOC107415336, LOC107415374, LOC107415416, LOC107415436, LOC107415520, LOC107415554, LOC107415688, LOC107415693, LOC107415714, LOC107415795, LOC107415828, LOC107415834, LOC107415840, LOC107415862,
LOC107415863, LOC107415907, LOC107415916, LOC107415945, LOC107416009, LOC107416031, LOC107416082, LOC107416094, LOC107416115, LOC107416133, LOC107416136, LOC107416189, LOC107416252, LOC107416263, LOC107416264, LOC107416302, LOC107416314, LOC107416360, LOC107416372, LOC107416385, LOC107416400, LOC107416443, LOC107416474, LOC107416500, LOC107416510,
LOC107416592, LOC107416649, LOC107416740, LOC107416789, LOC107416814, LOC107416936, LOC107416947, LOC107416964, LOC107416975, LOC107417000, LOC107417047, LOC107417060, LOC107417164, LOC107417323, LOC107417347, LOC107417417, LOC107417423, LOC107417601, LOC107417791, LOC107417811, LOC107417812, LOC107417825, LOC107417826, LOC107417899, LOC107417917,
LOC107417968, LOC107418097, LOC107418124, LOC107418137, LOC107418172, LOC107418173, LOC107418254, LOC107418293, LOC107418310, LOC107418334, LOC107418378, LOC107418415, LOC107418439, LOC107418476, LOC107418479, LOC107418574, LOC107418650, LOC107418670, LOC107418683, LOC107418699, LOC107418705, LOC107418722, LOC107418786, LOC107418841, LOC107418848,
LOC107418849, LOC107418896, LOC107418953, LOC107419003, LOC107419062, LOC107419144, LOC107419172, LOC107419239, LOC107419309, LOC107419431, LOC107419447, LOC107419559, LOC107419564, LOC107419574, LOC107419615, LOC107419620, LOC107419716, LOC107419718, LOC107419731, LOC107419758, LOC107419777, LOC107419800, LOC107419946, LOC107419960, LOC107420007,
LOC107420020, LOC107420048, LOC107420056, LOC107420057, LOC107420103, LOC107420126, LOC107420179, LOC107420276, LOC107420324, LOC107420342, LOC107420355, LOC107420391, LOC107420407, LOC107420429, LOC107420437, LOC107420476, LOC107420499, LOC107420513, LOC107420530, LOC107420556, LOC107420613, LOC107420650, LOC107420696, LOC107420853, LOC107420858,
LOC107420901, LOC107420902, LOC107420947, LOC107421049, LOC107421065, LOC107421102, LOC107421132, LOC107421178, LOC107421267, LOC107421276, LOC107421476, LOC107421479, LOC107421562, LOC107421563, LOC107421575, LOC107421582, LOC107421596, LOC107421607, LOC107421658, LOC107421667, LOC107421681, LOC107421688, LOC107421707, LOC107421776, LOC107421815,
LOC107421831, LOC107421838, LOC107421922, LOC107421932, LOC107421999, LOC107422051, LOC107422070, LOC107422103, LOC107422139, LOC107422188, LOC107422211, LOC107422339, LOC107422386, LOC107422471, LOC107422476, LOC107422531, LOC107422558, LOC107422561, LOC107422643, LOC107422651, LOC107422770, LOC107422822, LOC107422845, LOC107422850, LOC107422876,
LOC107422887, LOC107422904, LOC107422911, LOC107422938, LOC107423097, LOC107423112, LOC107423143, LOC107423151, LOC107423312, LOC107423369, LOC107423426, LOC107423443, LOC107423447, LOC107423642, LOC107423735, LOC107423775, LOC107423804, LOC107423820, LOC107423887, LOC107423961, LOC107423969, LOC107424026, LOC107424048, LOC107424073, LOC107424246,
LOC107424295, LOC107424358, LOC107424360, LOC107424361, LOC107424406, LOC107424436, LOC107424495, LOC107424525, LOC107424541, LOC107424607, LOC107424628, LOC107424654, LOC107424661, LOC107424672, LOC107424724, LOC107424759, LOC107424794, LOC107424830, LOC107424870, LOC107424927, LOC107424954, LOC107424961, LOC107424996, LOC107425011, LOC107425019,
LOC107425153, LOC107425292, LOC107425325, LOC107425370, LOC107425392, LOC107425434, LOC107425507, LOC107425531, LOC107425566, LOC107425592, LOC107425643, LOC107425673, LOC107425701, LOC107425815, LOC107425819, LOC107425865, LOC107425903, LOC107425950, LOC107425997, LOC107426079, LOC107426080, LOC107426102, LOC107426205, LOC107426230, LOC107426259,
LOC107426339, LOC107426345, LOC107426348, LOC107426366, LOC107426375, LOC107426379, LOC107426427, LOC107426475, LOC107426476, LOC107426614, LOC107426707, LOC107426738, LOC107426869, LOC107427049, LOC107427068, LOC107427165, LOC107427170, LOC107427206, LOC107427225, LOC107427307, LOC107427370, LOC107427374, LOC107427402, LOC107427412, LOC107427574,
LOC107427584, LOC107427718, LOC107427780, LOC107427949, LOC107427962, LOC107427968, LOC107428023, LOC107428050, LOC107428063, LOC107428081, LOC107428125, LOC107428160, LOC107428161, LOC107428165, LOC107428305, LOC107428338, LOC107428423, LOC107428461, LOC107428556, LOC107428593, LOC107428601, LOC107428606, LOC107428703, LOC107428714, LOC107428726,
LOC107428813, LOC107428833, LOC107428923, LOC107428951, LOC107428960, LOC107428993, LOC107429367, LOC107429416, LOC107429418, LOC107429448, LOC107429466, LOC107429477, LOC107429511, LOC107429578, LOC107429586, LOC107429599, LOC107429633, LOC107429652, LOC107429672, LOC107429719, LOC107429741, LOC107429772, LOC107429874, LOC107429909, LOC107429935,
LOC107429964, LOC107429967, LOC107430009, LOC107430038, LOC107430053, LOC107430068, LOC107430076, LOC107430100, LOC107430149, LOC107430180, LOC107430186, LOC107430244, LOC107430306, LOC107430338, LOC107430355, LOC107430357, LOC107430380, LOC107430402, LOC107430440, LOC107430443, LOC107430451, LOC107430458, LOC107430595, LOC107430611, LOC107430667,
LOC107430678, LOC107430684, LOC107430709, LOC107430821, LOC107430845, LOC107430887, LOC107430908, LOC107430916, LOC107430922, LOC107430968, LOC107430979, LOC107431030, LOC107431055, LOC107431087, LOC107431105, LOC107431144, LOC107431146, LOC107431147, LOC107431149, LOC107431175, LOC107431217, LOC107431233, LOC107431240, LOC107431248, LOC107431319,
LOC107431384, LOC107431440, LOC107431500, LOC107431510, LOC107431582, LOC107431603, LOC107431608, LOC107431680, LOC107431690, LOC107431758, LOC107431764, LOC107431824, LOC107431889, LOC107431898, LOC107431968, LOC107431984, LOC107432075, LOC107432085, LOC107432086, LOC107432116, LOC107432118, LOC107432168, LOC107432198, LOC107432217, LOC107432223,
LOC107432233, LOC107432248, LOC107432264, LOC107432311, LOC107432316, LOC107432361, LOC107432362, LOC107432462, LOC107432561, LOC107432595, LOC107432604, LOC107432719, LOC107432818, LOC107432904, LOC107432995, LOC107433086, LOC107433196, LOC107433199, LOC107433216, LOC107433283, LOC107433298, LOC107433313, LOC107433331, LOC107433339, LOC107433350,
LOC107433375, LOC107433468, LOC107433527, LOC107433614, LOC107433624, LOC107433674, LOC107433686, LOC107433688, LOC107433689, LOC107433704, LOC107433809, LOC107433899, LOC107433900, LOC107433950, LOC107434019, LOC107434159, LOC107434249, LOC107434255, LOC107434288, LOC107434295, LOC107434297, LOC107434317, LOC107434320, LOC107434383, LOC107434404,
LOC107434475, LOC107434476, LOC107434499, LOC107434563, LOC107434591, LOC107434652, LOC107434656, LOC107434732, LOC107434736, LOC107434815, LOC107434842, LOC107434857, LOC107434875, LOC107434891, LOC107435022, LOC107435193, LOC107435194, LOC107435303, LOC107435362, LOC107435365, LOC107435429, LOC107435460, LOC107435517, LOC107435557, LOC107435579,
LOC107435858, LOC107435905, LOC107435906, LOC107435920, LOC107435951, LOC107435975, LOC107435985, TRNAA-CGC, TRNAD-GUC, TRNAI-AAU, TRNAL-CAG, TRNAQ-CUG, TRNAR-CCG, TRNAT-UGU, TRNAV-CAC, TRNAY-GUA
